ecHumanGEM (ecModels, model): Vitamin A metabolism
Organism: Homo sapiens
18 reactions and 8 genes.

1. Lecithin Retinol Acyltransferase (11-Cis), EC 1.14.14.1
   11-cis-retinol + PC-LD pool => 2-lysolecithin pool + retinyl-ester  (cytosol)

2. Lecithin Retinol Acyltransferase (9-Cis), EC 5.4.99.7
   9-cis-retinol + PC-LD pool => 2-lysolecithin pool + Fatty Acid 9-Cis-Retinol  (cytosol)

3. RE1905, EC 2.5.1.18
   11-cis-retinal + H+ + NADPH + O2 => 4-OH-9-cis-retinal + H2O + NADP+  (cytosol)

4. Lecithin Retinol Acyltransferase (No1)
   PC-LD pool + retinol + 6.8757e-06 prot_O95237 => 2-lysolecithin pool + retinyl-ester  (cytosol)
   Genes: LRAT

5. Retinol Dehydrogenase (9-Cis, NADPH) (arm)
   9-cis-retinol + NADP+ => pmet_RDH2a  (cytosol)
   Genes: RDH11 or RDH8 or RDH12 or RDH13 or SDR16C5 or RDH14

6. Retinol Dehydrogenase (9-Cis, NADPH) (No1)
   0.00092593 prot_Q8TC12 + pmet_RDH2a => 9-cis-retinal + H+ + NADPH  (cytosol)
   Genes: RDH11

7. RE1906, EC 2.5.1.18
   9-cis-retinal + H+ + NADPH + O2 => 4-OH-retinal + H2O + NADP+  (cytosol)

8. Retinol Dehydrogenase (9-Cis, NADPH) (No2)
   1.1067e-06 prot_Q96NR8 + pmet_RDH2a => 9-cis-retinal + H+ + NADPH  (cytosol)
   Genes: RDH12

9. Retinol Dehydrogenase (9-Cis, NADPH) (No3)
   1.1067e-06 prot_Q8NBN7 + pmet_RDH2a => 9-cis-retinal + H+ + NADPH  (cytosol)
   Genes: RDH13

10. Retinol Dehydrogenase (9-Cis, NADPH) (No4)
   0.013889 prot_Q8N3Y7 + pmet_RDH2a => 9-cis-retinal + H+ + NADPH  (cytosol)
   Genes: SDR16C5

11. Retinol Dehydrogenase (9-Cis, NADPH) (No5)
   1.1067e-06 prot_Q9HBH5 + pmet_RDH2a => 9-cis-retinal + H+ + NADPH  (cytosol)
   Genes: RDH14

12. Glucuronosyltransferase (No1)
   UDP-glucuronate + Rac-5,6-Epoxy-Retinoate + 5.0875e-08 prot_P22309 => rac-5,6-epoxy-retinoyl-beta-D-glucuronide + UDP  (cytosol)
   Genes: UGT1A1

13. RE2152, EC 1.14.99.1
   H2O + 2 NAD+ + Vitamin A2 => 3 H+ + 2 NADH + All-Trans-3,4-Didehydroretinoate  (cytosol)

14. RE2152C (reversible), EC 1.14.99.1
   3 H+ + 2 NADH + All-Trans-3,4-Didehydroretinoate => H2O + 2 NAD+ + Vitamin A2  (cytosol)

15. RE2250, EC 2.1.1.6
   13,14-Epoxy-Retinol => 14-Hydroxy-4,14-Retro-Retinol  (cytosol)

16. RE2250C (reversible), EC 2.1.1.6
   14-Hydroxy-4,14-Retro-Retinol => 13,14-Epoxy-Retinol  (cytosol)

17. RE2452
   H2O + 13,14-Epoxy-Retinol => 13,14-Dihydroxy-Retinol  (cytosol)

18. RE2452C (reversible)
   13,14-Dihydroxy-Retinol => H2O + 13,14-Epoxy-Retinol  (cytosol)